Pathway: Carbon fixation in photosynthetic organisms - Marinobacter flavimaris
KEGG pathway mfli00710
Organism: Marinobacter flavimaris (Prokaryotes > Bacteria > other Gammaproteobacteria > Marinobacter)
Derived from the reference map by orthology, which does not show that the pathway is active here.
Only part of this genome's gene assignments is listed here.
Class: Metabolism > Energy metabolism

Reductive pentose phosphate cycle (Calvin cycle) (module M00165, partly present):
(1) CO2 + D-Ribulose 1,5-bisphosphate => 3-Phospho-D-glycerate. Reaction R00024.
(2) 3-Phospho-D-glycerate => 3-Phospho-D-glyceroyl phosphate. Reaction R01512.
(3) 3-Phospho-D-glyceroyl phosphate => D-Glyceraldehyde 3-phosphate. D-Glyceraldehyde 3-phosphate + Orthophosphate + NAD+ <=> 3-Phospho-D-glyceroyl phosphate + NADH + H+ (R01061, EC 1.2.1.12, 1.2.1.59). Catalysed by glyceraldehyde 3-phosphate dehydrogenase (phosphorylating): gap (ACGK9W_08410), ACGK9W_08880; glyceraldehyde-3-phosphate dehydrogenase (NAD(P)+) (phosphorylating): ACGK9W_19305. Alternatively: D-Glyceraldehyde 3-phosphate + Orthophosphate + NADP+ <=> 3-Phospho-D-glyceroyl phosphate + NADPH + H+ (R01063, EC 1.2.1.59). Catalysed by glyceraldehyde-3-phosphate dehydrogenase (NAD(P)+) (phosphorylating): ACGK9W_19305.
(4) D-Glyceraldehyde 3-phosphate <=> Glycerone phosphate (R01015, EC 5.3.1.1). Catalysed by triosephosphate isomerase (TIM): tpiA (ACGK9W_13515).
(5) D-Glyceraldehyde 3-phosphate + Glycerone phosphate => D-Fructose 1,6-bisphosphate. D-Fructose 1,6-bisphosphate <=> Glycerone phosphate + D-Glyceraldehyde 3-phosphate (R01068, EC 4.1.2.13). Catalysed by fructose-bisphosphate aldolase, class II: fba (ACGK9W_12565).
(6) D-Fructose 1,6-bisphosphate => D-Fructose 6-phosphate. Reaction R00762.
(7) D-Fructose 6-phosphate + D-Glyceraldehyde 3-phosphate <=> D-Erythrose 4-phosphate + D-Xylulose 5-phosphate (R01067, EC 2.2.1.1). Catalysed by transketolase: tkt (ACGK9W_12580).
(8) D-Erythrose 4-phosphate + Glycerone phosphate => Sedoheptulose 1,7-bisphosphate. Sedoheptulose 1,7-bisphosphate <=> Glycerone phosphate + D-Erythrose 4-phosphate (R01829, EC 4.1.2.13). Catalysed by fructose-bisphosphate aldolase, class II: fba.
(9) From the product of step 7: D-Erythrose 4-phosphate + D-Fructose 6-phosphate => Sedoheptulose 7-phosphate + D-Glyceraldehyde 3-phosphate. Sedoheptulose 7-phosphate + D-Glyceraldehyde 3-phosphate <=> D-Erythrose 4-phosphate + D-Fructose 6-phosphate (R08575, EC 2.2.1.2). Catalysed by transaldolase: tal (ACGK9W_08815).
(10) From the product of step 8: Sedoheptulose 1,7-bisphosphate => Sedoheptulose 7-phosphate. Reaction R01845.
(11) Sedoheptulose 7-phosphate + D-Glyceraldehyde 3-phosphate <=> D-Ribose 5-phosphate + D-Xylulose 5-phosphate (R01641, EC 2.2.1.1). Catalysed by transketolase: tkt.
(12) D-Ribose 5-phosphate <=> D-Ribulose 5-phosphate (R01056, EC 5.3.1.6). Catalysed by ribose 5-phosphate isomerase A: rpiA (ACGK9W_14125).
(13) From the product of step 11: D-Xylulose 5-phosphate => D-Ribulose 5-phosphate. D-Ribulose 5-phosphate <=> D-Xylulose 5-phosphate (R01529, EC 5.1.3.1). Catalysed by ribulose-phosphate 3-epimerase: rpe (ACGK9W_14480).
(14) D-Ribulose 5-phosphate => D-Ribulose 1,5-bisphosphate. Reaction R01523.

C4-dicarboxylic acid cycle, phosphoenolpyruvate carboxykinase type (module M00170, partly present):
(1) Phosphoenolpyruvate => Oxaloacetate. Orthophosphate + Oxaloacetate <=> H2O + Phosphoenolpyruvate + CO2 (R00345, EC 4.1.1.31). Catalysed by phosphoenolpyruvate carboxylase: ppc (ACGK9W_01300).
(2) Oxaloacetate <=> L-Aspartate. Reaction R00355.
(3) L-Aspartate <=> Oxaloacetate. Reaction R00355.
(4) Oxaloacetate => Phosphoenolpyruvate. ATP + Oxaloacetate <=> ADP + Phosphoenolpyruvate + CO2 (R00341, EC 4.1.1.49). Catalysed by phosphoenolpyruvate carboxykinase (ATP): ACGK9W_15655.
